Organism: Arabidopsis thaliana
Source: MapMan bin assignment (PLAZA 5.0)

Oligohomomethionine N-hydroxylase (2):
- CYP79F2 (cytochrome P450, family 79, subfamily F, polypeptide 2)
- CYP79F1 (cytochrome p450 79f1)

Aldoxime oxidase (1):
CYP83A1

Glutathione S-transferase (1):
GSTU20

S-glycosyl transferase (1):
- AT2G31790 (UDP-Glycosyltransferase superfamily protein)

MapMan bin: Clade-specific metabolism > Brassicaceae > glucosinolate biosynthesis > aliphatic core structure
Identifier: 30.1.1.5
Parent bin: Clade-specific metabolism > Brassicaceae > glucosinolate biosynthesis
Child terms with annotated genes: Clade-specific metabolism > Brassicaceae > glucosinolate biosynthesis > aliphatic core structure > oligohomomethionine N-hydroxylase (2); Clade-specific metabolism > Brassicaceae > glucosinolate biosynthesis > aliphatic core structure > aldoxime oxidase (1); Clade-specific metabolism > Brassicaceae > glucosinolate biosynthesis > aliphatic core structure > glutathione S-transferase (1); Clade-specific metabolism > Brassicaceae > glucosinolate biosynthesis > aliphatic core structure > S-glycosyl transferase (1)
